MapMan bin: Cytoskeleton organisation > microtubular network > microtubule Tubulin heterodimer formation > Augmin gamma-Tubulin Ring Complex recruiting complex > component AUG8
Species: Capsicum annuum
Database: MapMan bin assignment (PLAZA 5.0)
Identifier: 20.1.2.2.8
Parent bin: Cytoskeleton organisation > microtubular network > microtubule Tubulin heterodimer formation > Augmin gamma-Tubulin Ring Complex recruiting complex

Genes assigned to this bin (1):
- CAN.G160.24
